Iron-sulfur cluster biosynthesis in Parastagonospora nodorum SN15

Class: Cofactor biosynthesis. Proteins placed by automatic annotation (unreviewed entries).

Other members. Genes: JI435_028920 (A0A7U2HX60)
